N-acetylneuraminate metabolism in Isoptericola sediminis

Class: Amino-sugar metabolism. Proteins placed by automatic annotation (unreviewed entries).

Member: N-acylneuraminate cytidylyltransferase (EC 2.7.7.43). Genes: HLI28_10140 (A0A849K3M1)
  an N-acylneuraminate + CTP = a CMP-N-acyl-beta-neuraminate + diphosphate [RHEA:11344]
